# Starch and sucrose metabolism - Candidatus Nitrosopumilus sediminis
KEGG pathway nir00500
Organism: Candidatus Nitrosopumilus sediminis (Prokaryotes > Archaea > Nitrososphaerota > Nitrosopumilus)
Projected from a reference pathway through KEGG orthologs, so not all of it need apply to this organism.
Class: Metabolism > Carbohydrate metabolism

Reactions:
  D-Glucose 1-phosphate <=> D-Glucose 6-phosphate (R08639, EC 5.4.2.2). Catalysed by phosphomannomutase / phosphoglucomutase: NSED_00945.
  D-Glucose 1-phosphate => CDP-glucose. CTP + D-Glucose 1-phosphate <=> Diphosphate + CDP-glucose (R00956, EC 2.7.7.33). Catalysed by glucose-1-phosphate cytidylyltransferase: NSED_09955.
  D-Glucose 6-phosphate <=> D-Fructose 6-phosphate (R00771, EC 5.3.1.9). Catalysed by glucose/mannose-6-phosphate isomerase: NSED_00490.
  D-Fructose => D-Fructose 6-phosphate. ATP + D-Fructose <=> ADP + D-Fructose 6-phosphate (R00760, EC 2.7.1.4). Catalysed by fructokinase: NSED_00625.
